L-proline biosynthesis in Sulfurimonas denitrificans DSM 1251

Class: Amino-acid biosynthesis. Proteins placed by automatic annotation (unreviewed entries).

Sub-pathway: L-glutamate 5-semialdehyde from L-glutamate
Step 1 of 2: glutamate 5-kinase (EC 2.7.2.11). Genes: proB (Suden_1684, Q30PX0), proB (Suden_1413, Q30QP1)
  L-glutamate + ATP = L-glutamyl 5-phosphate + ADP [RHEA:14877]

Sub-pathway: L-proline from L-glutamate 5-semialdehyde
Step 1 of 1: pyrroline-5-carboxylate reductase (EC 1.5.1.2). Genes: proC (Suden_0791, Q30SG1)
  L-proline + NAD(+) = (S)-1-pyrroline-5-carboxylate + NADH + 2 H(+) [RHEA:14105]
  L-proline + NADP(+) = (S)-1-pyrroline-5-carboxylate + NADPH + 2 H(+) [RHEA:14109]
